Ubiquinone biosynthesis in Grimontia marina

Class: Cofactor biosynthesis. Proteins placed by automatic annotation (unreviewed entries).

Member: chorismate lyase (EC 4.1.3.40). Genes: ubiC (GMA8713_02414, A0A128F8U6)
  chorismate = 4-hydroxybenzoate + pyruvate [RHEA:16505]
Member: 4-hydroxybenzoate polyprenyltransferase (EC 2.5.1.39). Genes: ubiA (GMA8713_02413, A0A128F7Y2)
  all-trans-octaprenyl diphosphate + 4-hydroxybenzoate = 4-hydroxy-3-(all-trans-octaprenyl)benzoate + diphosphate [RHEA:27782]
Member: 2-methoxy-6-polyprenyl-1,4-benzoquinol methylase (EC 2.1.1.201); demethylmenaquinone methyltransferase (EC 2.1.1.163). Genes: ubiE (GMA8713_01966, A0A128F5M4)
  a 2-methoxy-6-(all-trans-polyprenyl)benzene-1,4-diol + S-adenosyl-L-methionine = a 5-methoxy-2-methyl-3-(all-trans-polyprenyl)benzene-1,4-diol + S-adenosyl-L-homocysteine + H(+) [RHEA:28286]
  a 2-demethylmenaquinol + S-adenosyl-L-methionine = a menaquinol + S-adenosyl-L-homocysteine + H(+) [RHEA:42640]
Member: 3-demethylubiquinol 3-O-methyltransferase (EC 2.1.1.64); 2-polyprenyl-6-hydroxyphenol methylase (EC 2.1.1.222). Genes: ubiG_2 (GMA8713_01142, A0A128EZ75)
  a 3-demethylubiquinol + S-adenosyl-L-methionine = a ubiquinol + S-adenosyl-L-homocysteine + H(+) [RHEA:44380]
  a 3-(all-trans-polyprenyl)benzene-1,2-diol + S-adenosyl-L-methionine = a 2-methoxy-6-(all-trans-polyprenyl)phenol + S-adenosyl-L-homocysteine + H(+) [RHEA:31411]
Other members. Genes: ubiI (GMA8713_00672, A0A128EVS1), ubiV (GMA8713_00792, A0A128EWT4), ubiH (GMA8713_00671, A0A128EWU7), ubiT (GMA8713_00789, A0A128EXM9), yhbU_1 (GMA8713_00791, A0A128EXU2), ubiJ (GMA8713_01967, A0A128F4P7), ubiB_1 (GMA8713_01968, A0A128F5J0), ubiF (GMA8713_03587, A0A128FFF9), ubiD (GMA8713_03687, A0A128FGM5), ubiK (GMA8713_03663, A0A128FH94)
